Disease: syndromic microphthalmia 12
Species: Mus musculus
Database: Rat Genome Database disease ontology annotations
Description: A syndromic microphthalmia characterized by bilateral microphthalmia, pulmonary hypoplasia, and diaphragmatic hernia that has material basis in compound heterozygous or heterozygous mutation in the RARB gene on chromosome 3p24.2.
Identifier: DOID:0111800
Synonyms: MCOPS12; microphthalmia with or without pulmonary hypoplasia, diaphragmatic hernia, and/or cardiac defects
Parent terms: is a autosomal genetic disease; is a syndromic microphthalmia
Evidence codes: ISO sequence orthology

Genes annotated directly (1):
- Rarb (retinoic acid receptor, beta): ISO from OMIM; ISO from ClinVar PMID:14973393
